A KEGG organism pathway
Organism: Galeopterus variegatus (Sunda flying lemur) (Eukaryotes > Animals > Mammals > Dermoptera)
Derived from the reference map by orthology, which does not show that the pathway is active here.

Interactions and regulation (reference wiring, genes placed by orthology):
Erastin inhibits the complex of SLC7A11 + SLC3A2.
Sorafenib (USAN/INN) inhibits the complex of SLC7A11 + SLC3A2.
L-Glutamate inhibits the complex of SLC7A11 + SLC3A2.
Sulfasalazine (USP/INN) inhibits the complex of SLC7A11 + SLC3A2.
SLC3A2 binds SLC7A11.
TP53 represses expression of SLC7A11.
RSL3 inhibits 103603492 [GPX4].
Fe3+ binds 103597300 [TF]/103597302 [TF].
103597300 [TF]/103597302 [TF] binds TFRC.
TFRC binds 103597300 [TF]/103597302 [TF].
PCBP2 binds Fe2+.
VDAC2/103589264 [VDAC3] indirectly activates Hydroxyl radical/Hydrogen peroxide.
CYBB indirectly activates Hydroxyl radical/Hydrogen peroxide.
Fe2+ binds FTMT.
Fe3+ binds FTH1/FTL.
NCOA4 binds FTH1/FTL.

Genes:
SLC3A2 (103591104): 4F2 cell-surface antigen heavy chain [K06519]
SLC7A11 (103595416): cystine/glutamate transporter [K13869]
TP53 (103591400): cellular tumor antigen p53 [K04451]
GCLC (103608308): glutamate--cysteine ligase catalytic subunit [K11204; EC 6.3.2.2]
GCLM (103600958): glutamate--cysteine ligase regulatory subunit [K11205]
103589300: glutathione synthetase-like isoform X1 [K21456; EC 6.3.2.3]
103589990: glutathione synthetase isoform X1 [K21456; EC 6.3.2.3]
103603492: LOW QUALITY PROTEIN: phospholipid hydroperoxide glutathione peroxidase, mitochondrial-like [K05361; EC 1.11.1.12]
ACSL3 (103609293): long-chain-fatty-acid--CoA ligase 3 isoform X1 [K01897; EC 6.2.1.3]
ACSL6 (103590057): long-chain-fatty-acid--CoA ligase 6 isoform X1 [K01897; EC 6.2.1.3]
ACSL4 (103585646): long-chain-fatty-acid--CoA ligase 4 isoform X1 [K01897; EC 6.2.1.3]
ACSL1 (103605585): long-chain-fatty-acid--CoA ligase 1 isoform X1 [K01897; EC 6.2.1.3]
ACSL5 (103587704): LOW QUALITY PROTEIN: long-chain-fatty-acid--CoA ligase 5 [K01897; EC 6.2.1.3]
LPCAT3 (103586394): lysophospholipid acyltransferase 5 [K13515; EC 2.3.1.23, 2.3.1.-]
103588408: arachidonate 15-lipoxygenase [K00460; EC 1.13.11.33]
SAT1 (103596493): diamine acetyltransferase 1 [K00657; EC 2.3.1.57]
SAT2 (103591402): diamine acetyltransferase 2 [K00657; EC 2.3.1.57]
103597300: LOW QUALITY PROTEIN: inhibitor of carbonic anhydrase-like [K14736]
103597302: serotransferrin-like [K14736]
TFRC (103603665): transferrin receptor protein 1 [K06503]
STEAP3 (103610460): metalloreductase STEAP3 [K10142; EC 1.16.1.-]
SLC11A2 (103587506): natural resistance-associated macrophage protein 2 isoform X1 [K21398]
SLC39A8 (103597142): zinc transporter ZIP8 [K14714]
SLC39A14 (103598108): zinc transporter ZIP14 isoform X1 [K14720]
PCBP2 (103592875): poly(rC)-binding protein 2 isoform X1 [K13162]
SLC40A1 (103609062): solute carrier family 40 member 1 [K14685]
103585930: solute carrier family 40 member 1-like [K14685]
103581182: ceruloplasmin-like [K13624; EC 1.16.3.1]
103603852: ceruloplasmin-like [K13624; EC 1.16.3.1]
CP (103603855): ceruloplasmin [K13624; EC 1.16.3.1]
103583217: poly(rC)-binding protein 1-like isoform X1 [K12889]
103606271: poly(rC)-binding protein 1-like [K12889]
PCBP1 (103593226): poly(rC)-binding protein 1 [K12889]
103600889: LOW QUALITY PROTEIN: poly(rC)-binding protein 1-like [K12889]
FTH1 (103604101): ferritin heavy chain [K00522; EC 1.16.3.1]
FTL (103587778): LOW QUALITY PROTEIN: ferritin light chain [K13625]
103581725: LOW QUALITY PROTEIN: microtubule-associated proteins 1A/1B light chain 3C-like [K10435]
MAP1LC3A (103589305): microtubule-associated proteins 1A/1B light chain 3A [K10435]
MAP1LC3B (103598197): microtubule-associated proteins 1A/1B light chain 3B [K10435]
ATG5 (103605890): autophagy protein 5 isoform X1 [K08339]
ATG7 (103601178): ubiquitin-like modifier-activating enzyme ATG7 [K08337]
NCOA4 (103588322): nuclear receptor coactivator 4 isoform X1 [K09289]
PRNP (103595532): major prion protein [K05634]
103582640: heme oxygenase 1-like [K00510; EC 1.14.14.18]
HMOX1 (103605520): heme oxygenase 1 [K00510; EC 1.14.14.18]
VDAC2 (103605434): voltage-dependent anion-selective channel protein 2 [K15040]
103589264: voltage-dependent anion channel protein 3 [K15041]
CYBB (103593579): cytochrome b-245 heavy chain [K21421; EC 1.-.-.-]
FTMT (103594370): ferritin, mitochondrial [K18495; EC 1.16.3.1]

Compounds on the reference map, across all species:
CoA; Acetyl-CoA; L-Glutamate; Hydrogen peroxide; Heme; Glutathione; L-Cysteine; Glutathione disulfide; Isopentenyl diphosphate; Arachidonate; (S)-3-Hydroxy-3-methylglutaryl-CoA; (R)-Mevalonate; L-Cystine; gamma-L-Glutamyl-L-cysteine; Arachidonyl-CoA; alpha-Tocopherol; Ubiquinone-10; Fe2+; Fe3+; (7Z,10Z,13Z,16Z)-Docosatetraenoyl-CoA; Adrenic acid; Hydroxyl radical; Erastin; RSL3; 1-Octadecanoyl-2-(5Z,8Z,11Z,14Z-eicosatetraenoyl)-sn-glycero-3-phosphoethanolamine; 1-Octadecanoyl-2-(7Z,10Z,13Z,16Z-docosatetraenoyl)-sn-glycero-3-phosphoethanolamine; 1-Octadecanoyl-2-(15S-hydroxy-5Z,8Z,11Z,13E-eicosatetraenoyl)-sn-glycero-3-phosphoethanolamine; 1-Octadecanoyl-2-(15S-hydroperoxy-5Z,8Z,11Z,13E-eicosatetraenoyl)-sn-glycero-3-phosphoethanolamine; 1-Octadecanoyl-sn-glycero-3-phosphoethanolamine

This pathway is Ferroptosis - Galeopterus variegatus (Sunda flying lemur).
KEGG pathway gvr04216
Class: Cellular Processes > Cell growth and death

Ferroptosis is a regulated form of cell death and characterized by a production of reactive oxygen species (ROS) from accumulated iron and lipid peroxidation. It can be induced by experimental compounds (e.g.,erastin, RSL3) or clinical drugs(e.g., sulfasalazine, sorafenib) in cancer cell and certain normal cells. It is involved in multiple physiological and pathological processes, such as cancer cell death, neurodegenerative disease, tissue damage and acute renal failure.

Related pathways:
Glutathione metabolism; Terpenoid backbone biosynthesis
